Organism: Vanilla planifolia
Source: MapMan bin assignment (PLAZA 5.0)

Genes assigned to this bin (1):
- HPP92_002073

MapMan bin: Photosynthesis > photophosphorylation > photosystem II > assembly > assembly factor (LPA2)
Identifier: 1.1.1.3.2
Parent bin: Photosynthesis > photophosphorylation > photosystem II > assembly
